5-phospho-alpha-D-ribose 1-diphosphate biosynthesis in Pusillimonas noertemannii

Class: Metabolic intermediate biosynthesis. Proteins placed by automatic annotation (unreviewed entries).

Sub-pathway: 5-phospho-alpha-D-ribose 1-diphosphate from D-ribose 5-phosphate (route I)
Step 1 of 1: ribose-phosphate diphosphokinase (EC 2.7.6.1). Genes: prs (C7440_1496, A0A2U1CLY5)
  D-ribose 5-phosphate + ATP = 5-phospho-alpha-D-ribose 1-diphosphate + AMP + H(+) [RHEA:15609]
